Organism: Acinetobacter dispersus. Proteins placed by automatic annotation (unreviewed entries).

Sub-pathway: S-adenosyl-L-methionine from L-methionine
Step 1 of 1: methionine adenosyltransferase (EC 2.5.1.6). Genes: metK (F904_02358, N9MR52)
  L-methionine + ATP + H2O = S-adenosyl-L-methionine + phosphate + diphosphate [RHEA:21080]

Pathway: S-adenosyl-L-methionine biosynthesis (amino-acid biosynthesis) in Acinetobacter dispersus.
